# Teichoic acid biosynthesis - Arachnia rubra
KEGG pathway arub00552
Organism: Arachnia rubra (Prokaryotes > Bacteria > Actinomycetota > Arachnia)
The steps and any description are KEGG's general ones. This genome's genes are matched to them by orthology.
Class: Metabolism > Glycan biosynthesis and metabolism

[Reactions]
* di-trans,poly-cis-Undecaprenyl diphosphate => di-trans,poly-cis-Undecaprenyl phosphate. di-trans,poly-cis-Undecaprenyl diphosphate + H2O <=> di-trans,poly-cis-Undecaprenyl phosphate + Orthophosphate (R05627, EC 3.6.1.27). Catalysed by undecaprenyl-diphosphatase: J5A65_05575.
* D-Alanine + (DAG)1 (Glc)2 (GlcNAc)1 (Gro)2 (*)1 (P)2 => (Ala)1 (DAG)1 (Glc)2 (GlcNAc)1 (Gro)2 (*)1 (P)2. ATP + D-Alanine + G13185 <=> AMP + Diphosphate + G13186 (R12812, EC 6.1.1.13). Catalysed by D-alanine--poly(phosphoribitol) ligase subunit 1: dltA (J5A65_14380); membrane protein involved in D-alanine export: dltB (J5A65_14385); D-alanine transfer protein: dltD (J5A65_14395); D-alanine--poly(phosphoribitol) ligase subunit 2: dltC (J5A65_14390).
* D-Alanine + (DAG)1 (Gal)2 (Glc)1 (Gro)2 (*)1 (P)2 => (Ala)1 (DAG)1 (Gal)2 (Glc)1 (Gro)2 (*)1 (P)2. ATP + D-Alanine + G13192 <=> AMP + Diphosphate + G13193 (R12904, EC 6.1.1.13). Catalysed by D-alanine--poly(phosphoribitol) ligase subunit 1: dltA; membrane protein involved in D-alanine export: dltB; D-alanine transfer protein: dltD; D-alanine--poly(phosphoribitol) ligase subunit 2: dltC.
* UDP-N-acetyl-D-glucosamine + di-trans,poly-cis-Undecaprenyl phosphate => N-Acetyl-alpha-D-glucosaminyl-diphospho-ditrans,octacis-undecaprenol. UDP-N-acetyl-D-glucosamine + di-trans,poly-cis-Undecaprenyl phosphate <=> N-Acetyl-alpha-D-glucosaminyl-diphospho-ditrans,octacis-undecaprenol + UMP (R12859, EC 2.7.8.33). Catalysed by UDP-GlcNAc:undecaprenyl-phosphate/decaprenyl-phosphate GlcNAc-1-phosphate transferase: J5A65_08390.
* D-Alanine + alpha-Glycosylated WTA => (Ala)1 (Glc)1 (GlcNAc)1 (Gro)2 (ManNAc)1 (*)1 (P)2 (PP-Und)1. ATP + D-Alanine + alpha-Glycosylated WTA <=> AMP + Diphosphate + G13180 (R12863, EC 6.1.1.13). Catalysed by D-alanine--poly(phosphoribitol) ligase subunit 1: dltA; membrane protein involved in D-alanine export: dltB; D-alanine transfer protein: dltD; D-alanine--poly(phosphoribitol) ligase subunit 2: dltC.
* D-Alanine + beta-Glycosylated WTA => (Ala)1 (Glc)1 (GlcNAc)1 (Gro)1 (ManNAc)1 (Rib-ol)2 (*)1 (P)3 (PP-Und)1. ATP + D-Alanine + beta-Glycosylated WTA <=> AMP + Diphosphate + G13171 (R12867, EC 6.1.1.13). Catalysed by D-alanine--poly(phosphoribitol) ligase subunit 1: dltA; membrane protein involved in D-alanine export: dltB; D-alanine transfer protein: dltD; D-alanine--poly(phosphoribitol) ligase subunit 2: dltC.
* D-Alanine + alpha-O-GlcNAcylated WTA => (Ala)1 (GlcNAc)2 (Gro)2 (ManNAc)1 (Rib-ol)1 (*)1 (P)3 (PP-Und)1. ATP + D-Alanine + alpha-O-GlcNAcylated WTA <=> AMP + Diphosphate + G13175 (R12871, EC 6.1.1.13). Catalysed by D-alanine--poly(phosphoribitol) ligase subunit 1: dltA; membrane protein involved in D-alanine export: dltB; D-alanine transfer protein: dltD; D-alanine--poly(phosphoribitol) ligase subunit 2: dltC.
* D-Alanine + beta-O-GlcNAcylated WTA => (Ala)1 (GlcNAc)2 (Gro)2 (ManNAc)1 (Rib-ol)1 (*)1 (P)3 (PP-Und)1. ATP + D-Alanine + beta-O-GlcNAcylated WTA <=> AMP + Diphosphate + G13177 (R12873, EC 6.1.1.13). Catalysed by D-alanine--poly(phosphoribitol) ligase subunit 1: dltA; membrane protein involved in D-alanine export: dltB; D-alanine transfer protein: dltD; D-alanine--poly(phosphoribitol) ligase subunit 2: dltC.
* D-Alanine + (GlcNAc)2 (Gro)2 (ManNAc)1 (Rib-ol)1 (*)1 (P)3 (PP-Und)1 => (Ala)1 (GlcNAc)2 (Gro)2 (ManNAc)1 (Rib-ol)1 (*)1 (P)3 (PP-Und)1. ATP + D-Alanine + G13178 <=> AMP + Diphosphate + G13179 (R12875, EC 6.1.1.13). Catalysed by D-alanine--poly(phosphoribitol) ligase subunit 1: dltA; membrane protein involved in D-alanine export: dltB; D-alanine transfer protein: dltD; D-alanine--poly(phosphoribitol) ligase subunit 2: dltC.
* UDP-D-glucose + 1,2-Diacyl-sn-glycerol => alpha-Glc-DAG. UDP-D-glucose + 1,2-Diacyl-sn-glycerol <=> UDP + alpha-Glc-DAG (R12902, EC 2.4.1.337). Catalysed by 1,2-diacylglycerol 3-alpha-glucosyltransferase: J5A65_07785.
